Proteasome - Pogona vitticeps (central bearded dragon)
KEGG pathway pvt03050
Organism: Pogona vitticeps (central bearded dragon) (Eukaryotes > Animals > Reptiles > Squamata)
The steps and any description are KEGG's general ones. This genome's genes are matched to them by orthology.
Class: Genetic Information Processing > Folding, sorting and degradation

The proteasome is a protein-destroying apparatus involved in many essential cellular functions, such as regulation of cell cycle, cell differentiation, signal transduction pathways, antigen processing for appropriate immune responses, stress signaling, inflammatory responses, and apoptosis. It is capable of degrading a variety of cellular proteins in a rapid and timely fashion and most substrate proteins are modified by ubiquitin before their degradation by the proteasome. The proteasome is a large protein complex consisting of a proteolytic core called the 20S particle and ancillary factors that regulate its activity in various ways. The most common form is the 26S proteasome containing one 20S core particle and two 19S regulatory particles that enable the proteasome to degrade ubiquitinated proteins by an ATP-dependent mechanism. Another form is the immunoproteasome containing two 11S regulatory particles, PA28 alpha and PA28 beta, which are induced by interferon gamma under the conditions of intensified immune response. Other regulatory particles include PA28 gamma and PA200. Although PA28 gamma also belongs to a family of activators of the 20S proteasome, it is localized within the nucleus and forms a homoheptamer. PA28 gamma has been implicated in the regulation of cell cycle progression and apoptosis. PA200 has been identified as a large nuclear protein that stimulates proteasomal hydrolysis of peptides.

Genes
* PSMD2 (110070540): 26S proteasome non-ATPase regulatory subunit 2 [K03028]
* PSMF1 (110070799): proteasome inhibitor PI31 subunit [K06700]
* PSMB8 (110071035): proteasome subunit beta type-8-like [K02740; EC 3.4.25.1]
* PSMB9 (110071263): proteasome subunit beta type-9-like [K02741; EC 3.4.25.1]
* PSMD12 (110073262): 26S proteasome non-ATPase regulatory subunit 12 [K03035]
* SEM1 (110074731): 26S proteasome complex subunit SEM1 isoform X1 [K10881]
* PSMC5 (110074878): 26S protease regulatory subunit 8 isoform X1 [K03066]
* IFNG (110075093): interferon gamma-like [K04687]
* PSMD8 (110075615): 26S proteasome non-ATPase regulatory subunit 8 isoform X1 [K03031]
* PSMD7 (110076277): 26S proteasome non-ATPase regulatory subunit 7 [K03038]
* POMP (110076455): proteasome maturation protein isoform X1 [K11599]
* PSMC2 (110077187): 26S protease regulatory subunit 7 [K03061]
* PSMB7 (110078826): proteasome subunit beta type-7 [K02739; EC 3.4.25.1]
* PSME3 (110080257): proteasome activator complex subunit 3 isoform X1 [K06698]
* PSMD11 (110081370): 26S proteasome non-ATPase regulatory subunit 11 [K03036]
* PSMB4 (110081469): proteasome subunit beta type-4 isoform X1 [K02736; EC 3.4.25.1]
* PSMD4 (110081513): 26S proteasome non-ATPase regulatory subunit 4 isoform X1 [K03029]
* PSMD14 (110081568): 26S proteasome non-ATPase regulatory subunit 14 [K03030]
* PSMA2 (110081589): proteasome subunit alpha type-2 [K02726; EC 3.4.25.1]
* PSMC3 (110082179): 26S protease regulatory subunit 6A [K03065]
* PSMB6 (110082293): proteasome subunit beta type-6 [K02738; EC 3.4.25.1]
* PSMB1 (110083080): proteasome subunit beta type-1 [K02732; EC 3.4.25.1]
* PSMA1 (110083185): proteasome subunit alpha type-1 [K02725; EC 3.4.25.1]
* PSMA6 (110083513): proteasome subunit alpha type-6 [K02730; EC 3.4.25.1]
* PSMA3 (110083778): proteasome subunit alpha type-3 [K02727; EC 3.4.25.1]
* PSMD9 (110083880): 26S proteasome non-ATPase regulatory subunit 9 isoform X1 [K06693]
* PSMD6 (110085209): 26S proteasome non-ATPase regulatory subunit 6 [K03037]
* PSMA5 (110085288): proteasome subunit alpha type-5 [K02729; EC 3.4.25.1]
* PSMD3 (110085572): 26S proteasome non-ATPase regulatory subunit 3 [K03033]
* PSMD13 (110086189): 26S proteasome non-ATPase regulatory subunit 13 isoform X1 [K03039]
* PSMC1 (110086591): 26S protease regulatory subunit 4 [K03062]
* PSMA4 (110086851): proteasome subunit alpha type-4 [K02728; EC 3.4.25.1]
* PSMA7 (110086880): proteasome subunit alpha type-7 [K02731; EC 3.4.25.1]
* ADRM1 (110086890): proteasomal ubiquitin receptor ADRM1 [K06691]
* PSME2 (110087533): proteasome activator complex subunit 2 [K06697]
* PSME1 (110087537): proteasome activator complex subunit 1 isoform X1 [K06696]
* PSMB5 (110087823): proteasome subunit beta type-5 [K02737; EC 3.4.25.1]
* PSMB11 (110087831): proteasome subunit beta type-11 [K11598; EC 3.4.25.1]
* PSME4 (110087936): proteasome activator complex subunit 4 isoform X1 [K06699]
* PSMD1 (110088747): LOW QUALITY PROTEIN: 26S proteasome non-ATPase regulatory subunit 1 [K03032]
* PSMC6 (110088780): 26S protease regulatory subunit 10B [K03064]
* PSMC4 (110089083): 26S protease regulatory subunit 6B [K03063]
* PSMB2 (110089688): proteasome subunit beta type-2 [K02734; EC 3.4.25.1]
* PSMB3 (110090743): proteasome subunit beta type-3 [K02735; EC 3.4.25.1]

Related pathways
* Ubiquitin mediated proteolysis
